Organism: Shouchella lehensis G1. Proteins placed by automatic annotation (unreviewed entries).

Sub-pathway: 2-dehydro-3-deoxy-D-gluconate from pectin
Step 4 of 5: 5-dehydro-4-deoxy-D-glucuronate isomerase (EC 5.3.1.17). Genes: kduI (BleG1_3593, A0A060M296)
  5-dehydro-4-deoxy-D-glucuronate = 3-deoxy-D-glycero-2,5-hexodiulosonate [RHEA:23896]

Pathway: pectin degradation (glycan metabolism) in Shouchella lehensis G1.
